A KEGG organism pathway
Organism: Desulfovibrio legallii GTC18478
Genes are placed on KEGG's reference pathway by orthology. The organism may not use every step.
Only part of this genome's gene assignments is listed here.

Reaction sequence 1 (genes listed for only part of it):
1) D-Fructose 6-phosphate => D-Glucosamine 6-phosphate. Reaction R00768.
2) D-Glucosamine 6-phosphate <=> alpha-D-Glucosamine 1-phosphate. Reaction R02060.
3) alpha-D-Glucosamine 1-phosphate => N-Acetyl-alpha-D-glucosamine 1-phosphate. Acetyl-CoA + alpha-D-Glucosamine 1-phosphate <=> CoA + N-Acetyl-alpha-D-glucosamine 1-phosphate (R05332, EC 2.3.1.157). Catalysed by bifunctional UDP-N-acetylglucosamine pyrophosphorylase / glucosamine-1-phosphate N-acetyltransferase: glmU (GTC18478_14930).
4) N-Acetyl-alpha-D-glucosamine 1-phosphate => UDP-N-acetyl-alpha-D-glucosamine. UTP + N-Acetyl-alpha-D-glucosamine 1-phosphate <=> Diphosphate + UDP-N-acetyl-alpha-D-glucosamine (R00416, EC 2.7.7.23). Catalysed by bifunctional UDP-N-acetylglucosamine pyrophosphorylase / glucosamine-1-phosphate N-acetyltransferase: glmU.

Further reactions:
* alpha-D-Glucose 6-phosphate <=> D-Glucose 1-phosphate. D-Glucose 1-phosphate <=> alpha-D-Glucose 6-phosphate (R00959, EC 5.4.2.2). Catalysed by phosphoglucomutase: pgm (GTC18478_18870).
* D-Glucose 1-phosphate <=> CDP-glucose. CTP + D-Glucose 1-phosphate <=> Diphosphate + CDP-glucose (R00956, EC 2.7.7.33). Catalysed by glucose-1-phosphate cytidylyltransferase: rfbF (GTC18478_02130).

Name of this pathway: Amino sugar and nucleotide sugar metabolism - Desulfovibrio legallii GTC18478
KEGG pathway dlg00520
Class: Metabolism > Glycan biosynthesis and metabolism

Modules complete in this genome:
* UDP-GlcNAc biosynthesis, prokaryotes, Fru-6P => UDP-GlcNAc (M00909)
